Pathway: Folate biosynthesis - Lysinibacillus pakistanensis
KEGG pathway lpak00790
Organism: Lysinibacillus pakistanensis (Prokaryotes > Bacteria > Bacilli > Lysinibacillus)
Derived from the reference map by orthology, which does not show that the pathway is active here.
Class: Metabolism > Metabolism of cofactors and vitamins

Tetrahydrofolate biosynthesis, GTP => THF (module M00126, complete in this genome)
1) GTP => Formamidopyrimidine nucleoside triphosphate. GTP + H2O <=> Formamidopyrimidine nucleoside triphosphate (R00428, EC 3.5.4.16). Catalysed by GTP cyclohydrolase IA: folE (GDS87_07455).
2) Formamidopyrimidine nucleoside triphosphate => 2,5-Diaminopyrimidine nucleoside triphosphate. Formamidopyrimidine nucleoside triphosphate + H2O <=> 2,5-Diaminopyrimidine nucleoside triphosphate + Formate (R05046, EC 3.5.4.16). Catalysed by GTP cyclohydrolase IA: folE.
3) 2,5-Diaminopyrimidine nucleoside triphosphate <=> 2,5-Diamino-6-(5'-triphosphoryl-3',4'-trihydroxy-2'-oxopentyl)-amino-4-oxopyrimidine (R05048, EC 3.5.4.16). Catalysed by GTP cyclohydrolase IA: folE.
4) 2,5-Diamino-6-(5'-triphosphoryl-3',4'-trihydroxy-2'-oxopentyl)-amino-4-oxopyrimidine => 7,8-Dihydroneopterin 3'-triphosphate. 7,8-Dihydroneopterin 3'-triphosphate + H2O <=> 2,5-Diamino-6-(5'-triphosphoryl-3',4'-trihydroxy-2'-oxopentyl)-amino-4-oxopyrimidine (R04639, EC 3.5.4.16). Catalysed by GTP cyclohydrolase IA: folE.
5) 7,8-Dihydroneopterin 3'-triphosphate => Dihydroneopterin phosphate. 7,8-Dihydroneopterin 3'-triphosphate + H2O <=> Dihydroneopterin phosphate + Diphosphate (R04638, EC 3.6.1.67). Catalysed by dihydroneopterin triphosphate diphosphatase: GDS87_07985.
6) Dihydroneopterin phosphate => 7,8-Dihydroneopterin. Reaction R04621. No gene is listed for this step.
  Alternative to steps 5-6: 7,8-Dihydroneopterin 3'-triphosphate => 7,8-Dihydroneopterin. 7,8-Dihydroneopterin 3'-triphosphate + 3 H2O <=> 7,8-Dihydroneopterin + 3 Orthophosphate (R04620, EC 3.1.3.1). Catalysed by alkaline phosphatase: GDS87_08465, GDS87_19740.
7) 7,8-Dihydroneopterin => 6-(Hydroxymethyl)-7,8-dihydropterin. 7,8-Dihydroneopterin <=> Glycolaldehyde + 6-(Hydroxymethyl)-7,8-dihydropterin (R03504, EC 4.1.2.25). Catalysed by 7,8-dihydroneopterin aldolase/epimerase/oxygenase: folB (GDS87_00540).
8) 6-(Hydroxymethyl)-7,8-dihydropterin => 6-Hydroxymethyl-7,8-dihydropterin diphosphate. ATP + 6-(Hydroxymethyl)-7,8-dihydropterin <=> AMP + 6-Hydroxymethyl-7,8-dihydropterin diphosphate (R03503, EC 2.7.6.3). Catalysed by 2-amino-4-hydroxy-6-hydroxymethyldihydropteridine diphosphokinase: folK (GDS87_00545).
9) From the product of step 7: 6-(Hydroxymethyl)-7,8-dihydropterin => Dihydropteroate. 6-(Hydroxymethyl)-7,8-dihydropterin + 4-Aminobenzoate <=> Dihydropteroate + H2O (R03066, EC 2.5.1.15). Catalysed by dihydropteroate synthase: folP (GDS87_00535).
10) From the product of step 8: 6-Hydroxymethyl-7,8-dihydropterin diphosphate => Dihydropteroate. 6-Hydroxymethyl-7,8-dihydropterin diphosphate + 4-Aminobenzoate <=> Diphosphate + Dihydropteroate (R03067, EC 2.5.1.15). Catalysed by dihydropteroate synthase: folP.
11) Dihydropteroate => Dihydrofolate. ATP + Dihydropteroate + L-Glutamate <=> ADP + Orthophosphate + Dihydrofolate (R02237, EC 6.3.2.12, 6.3.2.17). Catalysed by dihydrofolate synthase / folylpolyglutamate synthase: GDS87_17110, GDS87_17115.
12) Dihydrofolate <=> Tetrahydrofolate. Tetrahydrofolate + NAD+ <=> Dihydrofolate + NADH + H+ (R00936, EC 1.5.1.3). Catalysed by dihydrofolate reductase: GDS87_11435. Alternatively: Tetrahydrofolate + NADP+ <=> Dihydrofolate + NADPH + H+ (R00939, EC 1.5.1.3). Catalysed by dihydrofolate reductase: GDS87_11435.

Further reactions
  GTP => 2,5-Diamino-6-(5-phospho-D-ribosylamino)pyrimidin-4(3H)-one. GTP + 4 H2O <=> Formate + 2,5-Diamino-6-(5-phospho-D-ribosylamino)pyrimidin-4(3H)-one + 2 Orthophosphate (R00425, EC 3.5.4.25). Catalysed by GTP cyclohydrolase II: ribA (GDS87_06435).
  7,8-Dihydroneopterin => 7,8-Dihydroxanthopterin. 7,8-Dihydroneopterin + Oxygen <=> 7,8-Dihydroxanthopterin + Formate + Glycolaldehyde (R11037, EC 1.13.11.81). Catalysed by 7,8-dihydroneopterin aldolase/epimerase/oxygenase: folB.
  7,8-Dihydroneopterin <=> 7,8-Dihydromonapterin (R11073, EC 5.1.99.8). Catalysed by 7,8-dihydroneopterin aldolase/epimerase/oxygenase: folB.
  Dihydrofolate <=> Folate. Dihydrofolate + NAD+ <=> Folate + NADH + H+ (R02235, EC 1.5.1.3). Catalysed by dihydrofolate reductase: GDS87_11435.
  Folate => Tetrahydrofolate. Tetrahydrofolate + 2 NAD+ <=> Folate + 2 NADH + 2 H+ (R00937, EC 1.5.1.3). Catalysed by dihydrofolate reductase: GDS87_11435.
  Tetrahydrofolate <=> THF-L-glutamate. ATP + Tetrahydrofolate + L-Glutamate <=> ADP + Orthophosphate + THF-L-glutamate (R00942, EC 6.3.2.17). Catalysed by dihydrofolate synthase / folylpolyglutamate synthase: GDS87_17110, GDS87_17115.
  Folate => Tetrahydrofolate. Tetrahydrofolate + 2 NADP+ <=> Folate + 2 NADPH + 2 H+ (R00940, EC 1.5.1.3). Catalysed by dihydrofolate reductase: GDS87_11435.
  Dihydrofolate <=> Folate. Dihydrofolate + NADP+ <=> Folate + NADPH + H+ (R02236, EC 1.5.1.3). Catalysed by dihydrofolate reductase: GDS87_11435.
  7,8-Dihydrobiopterin => Tetrahydrobiopterin. Tetrahydrobiopterin + NADP+ <=> 7,8-Dihydrobiopterin + NADPH + H+ (R11765, EC 1.5.1.3). Catalysed by dihydrofolate reductase: GDS87_11435.
  4-Amino-4-deoxychorismate => 4-Aminobenzoate. 4-Amino-4-deoxychorismate <=> 4-Aminobenzoate + Pyruvate (R05553, EC 4.1.3.38). Catalysed by 4-amino-4-deoxychorismate lyase: pabC (GDS87_00530).
  Chorismate => 4-Amino-4-deoxychorismate. Chorismate + 2 L-Glutamine + H2O <=> 4-Amino-4-deoxychorismate + 2 L-Glutamate + Ammonia (R12939, EC 2.6.1.123). Catalysed by 4-amino-4-deoxychorismate synthase (2-amino-4-deoxychorismate-forming) component II: pabA (GDS87_00525); 4-amino-4-deoxychorismate synthase (2-amino-4-deoxychorismate-forming) component I: GDS87_00520.
  THF-polyglutamate <=> THF-polyglutamate. ATP + THF-polyglutamate(n) + L-Glutamate <=> ADP + Orthophosphate + THF-polyglutamate(n+1) (R04241, EC 6.3.2.17). Catalysed by dihydrofolate synthase / folylpolyglutamate synthase: GDS87_17110, GDS87_17115.

Modules complete in this genome
  Tetrahydrofolate biosynthesis, GTP => THF (M00126)
